Organism: Avicennia marina
Source: MapMan bin assignment (PLAZA 5.0)

Subgroup 1 (2):
MSTRG.19827, MSTRG.6391

Subgroup 2 (4):
MSTRG.15565, MSTRG.16710, MSTRG.20190, MSTRG.3261

Subgroup 3 (4):
MSTRG.22256, MSTRG.26840, MSTRG.2880, MSTRG.9548

Subgroup 4 (1):
MSTRG.5235

MapMan bin: Lipid metabolism > lipid degradation > triacylglycerol lipase activities > diacyl-/triacylglycerol lipase activities
Identifier: 5.7.1.2
Parent bin: Lipid metabolism > lipid degradation > triacylglycerol lipase activities
Child terms with annotated genes: Lipid metabolism > lipid degradation > triacylglycerol lipase activities > diacyl-/triacylglycerol lipase activities > lipase (Patatin/SDP) (2); Lipid metabolism > lipid degradation > triacylglycerol lipase activities > diacyl-/triacylglycerol lipase activities > lipase (LIP) (4); Lipid metabolism > lipid degradation > triacylglycerol lipase activities > diacyl-/triacylglycerol lipase activities > lipase (OBL) (4); Lipid metabolism > lipid degradation > triacylglycerol lipase activities > diacyl-/triacylglycerol lipase activities > lipase (ATGL) (1)
